Pathway: Phosphotransferase system (PTS) - Chlorobium chlorochromatii
KEGG pathway cch02060
Organism: Chlorobium chlorochromatii (Prokaryotes > Bacteria > Chlorobiota > Chlorobium)
Projected from a reference pathway through KEGG orthologs, so not all of it need apply to this organism.
Class: Environmental Information Processing > Membrane transport

[Interactions and regulation (reference wiring, genes placed by orthology)]
Cag_1607 [ptsI] activates Cag_1869 [ptsH] by phosphorylation.
Cag_1869 [ptsH] activates Cag_1468 [fruB] by phosphorylation.

[Genes]
Cag_1607: phosphoenolpyruvate--protein phosphotransferase [K08483; EC 2.7.3.9]
Cag_1869: HPrNtr [K02784]
Cag_1468: PTS system IIA component, Fru family [K02768; EC 2.7.1.202]
